Organism: Coffea canephora
Source: MapMan bin assignment (PLAZA 5.0)

Genes assigned to this bin (1):
- Cc03_g01920

MapMan bin: Chromatin organisation > post-translational histone modification > histone arginine methylation > histone methylase (PRMT4)
Identifier: 12.3.4.2
Parent bin: Chromatin organisation > post-translational histone modification > histone arginine methylation
